Lipopolysaccharide biosynthesis - Thermomonas sp. HDW16
KEGG pathway theh00540
Organism: Thermomonas sp. HDW16 (Prokaryotes > Bacteria > other Gammaproteobacteria > Thermomonas)
The steps and any description are KEGG's general ones. This genome's genes are matched to them by orthology.
Class: Metabolism > Glycan biosynthesis and metabolism

[KDO2-lipid A biosynthesis, Raetz pathway, LpxL-LpxM type (module M00060, partly present)]
(1) UDP-N-acetyl-alpha-D-glucosamine => UDP-3-O-(3-hydroxytetradecanoyl)-N-acetylglucosamine. (3R)-3-Hydroxytetradecanoyl-[acyl-carrier protein] + UDP-N-acetyl-alpha-D-glucosamine <=> Acyl-carrier protein + UDP-3-O-(3-hydroxytetradecanoyl)-N-acetylglucosamine (R04567, EC 2.3.1.129). Catalysed by UDP-N-acetylglucosamine acyltransferase: lpxA (G7079_05645).
(2) UDP-3-O-(3-hydroxytetradecanoyl)-N-acetylglucosamine => UDP-3-O-(3-hydroxytetradecanoyl)-D-glucosamine. UDP-3-O-(3-hydroxytetradecanoyl)-N-acetylglucosamine + H2O <=> UDP-3-O-(3-hydroxytetradecanoyl)-D-glucosamine + Acetate (R04587, EC 3.5.1.108). Catalysed by UDP-3-O-[3-hydroxymyristoyl] N-acetylglucosamine deacetylase: G7079_12230.
(3) UDP-3-O-(3-hydroxytetradecanoyl)-D-glucosamine => UDP-2,3-bis(3-hydroxytetradecanoyl)glucosamine. UDP-3-O-(3-hydroxytetradecanoyl)-D-glucosamine + (3R)-3-Hydroxytetradecanoyl-[acyl-carrier protein] <=> UDP-2,3-bis(3-hydroxytetradecanoyl)glucosamine + Acyl-carrier protein (R04550, EC 2.3.1.191). Catalysed by UDP-3-O-[3-hydroxymyristoyl] glucosamine N-acyltransferase: lpxD (G7079_05655).
(4) UDP-2,3-bis(3-hydroxytetradecanoyl)glucosamine => Lipid X. UDP-2,3-bis(3-hydroxytetradecanoyl)glucosamine + H2O <=> UMP + Lipid X (R04549, EC 3.6.1.54). Catalysed by UDP-2,3-diacylglucosamine hydrolase: G7079_10990.
(5) UDP-2,3-bis(3-hydroxytetradecanoyl)glucosamine + Lipid X => Lipid A disaccharide. UDP-2,3-bis(3-hydroxytetradecanoyl)glucosamine + Lipid X <=> UDP + Lipid A disaccharide (R04606, EC 2.4.1.182). Catalysed by lipid-A-disaccharide synthase: lpxB (G7079_05640).
(6) Lipid A disaccharide => 2,3,2'3'-Tetrakis(3-hydroxytetradecanoyl)-D-glucosaminyl-1,6-beta-D-glucosamine 1,4'-bisphosphate. ATP + Lipid A disaccharide <=> ADP + 2,3,2'3'-Tetrakis(3-hydroxytetradecanoyl)-D-glucosaminyl-1,6-beta-D-glucosamine 1,4'-bisphosphate (R04657, EC 2.7.1.130). Catalysed by tetraacyldisaccharide 4'-kinase: G7079_06950.
(7) 2,3,2'3'-Tetrakis(3-hydroxytetradecanoyl)-D-glucosaminyl-1,6-beta-D-glucosamine 1,4'-bisphosphate => 3-Deoxy-D-manno-octulosonyl-lipid IV(A). 2,3,2'3'-Tetrakis(3-hydroxytetradecanoyl)-D-glucosaminyl-1,6-beta-D-glucosamine 1,4'-bisphosphate + CMP-3-deoxy-D-manno-octulosonate <=> 3-Deoxy-D-manno-octulosonyl-lipid IV(A) + CMP (R04658, EC 2.4.99.12). Catalysed by 3-deoxy-D-manno-octulosonic-acid transferase: G7079_03295.
(8) 3-Deoxy-D-manno-octulosonyl-lipid IV(A) => KDO2-lipid IVA. 3-Deoxy-D-manno-octulosonyl-lipid IV(A) + CMP-3-deoxy-D-manno-octulosonate <=> KDO2-lipid IVA + CMP (R05074, EC 2.4.99.13). Catalysed by 3-deoxy-D-manno-octulosonic-acid transferase: G7079_03295.
(9) KDO2-lipid IVA => Lauroyl-KDO2-lipid IV(A). Dodecanoyl-[acyl-carrier protein] + KDO2-lipid IVA <=> Lauroyl-KDO2-lipid IV(A) + Acyl-carrier protein (R05146, EC 2.3.1.241). Catalysed by Kdo2-lipid IVA lauroyltransferase/acyltransferase: G7079_00295, lpxL (G7079_03290).
(10) Lauroyl-KDO2-lipid IV(A) => KDO2-lipid A. Reaction R05075. No gene is listed for this step.

[Further reactions]
- 3-Deoxy-D-manno-octulosonyl-lipid IV(A) => 4-O-Phospho-alpha-Kdo-(2->6)-lipid IVA. 3-Deoxy-D-manno-octulosonyl-lipid IV(A) + ATP <=> 4-O-Phospho-alpha-Kdo-(2->6)-lipid IVA + ADP (R09767, EC 2.7.1.166). Catalysed by 3-deoxy-D-manno-octulosonic acid kinase: G7079_09885.
- D-Arabinose 5-phosphate => 3-Deoxy-D-manno-octulosonate 8-phosphate. 3-Deoxy-D-manno-octulosonate 8-phosphate + Orthophosphate <=> Phosphoenolpyruvate + D-Arabinose 5-phosphate + H2O (R03254, EC 2.5.1.55). Catalysed by 2-dehydro-3-deoxyphosphooctonate aldolase (KDO 8-P synthase): kdsA (G7079_10600).
- 3-Deoxy-D-manno-octulosonate 8-phosphate => 3-Deoxy-D-manno-octulosonate. 3-Deoxy-D-manno-octulosonate 8-phosphate + H2O <=> 3-Deoxy-D-manno-octulosonate + Orthophosphate (R03350, EC 3.1.3.45). Catalysed by 3-deoxy-D-manno-octulosonate 8-phosphate phosphatase (KDO 8-P phosphatase): G7079_04385.
- 3-Deoxy-D-manno-octulosonate => CMP-3-deoxy-D-manno-octulosonate. CTP + 3-Deoxy-D-manno-octulosonate <=> Diphosphate + CMP-3-deoxy-D-manno-octulosonate (R03351, EC 2.7.7.38). Catalysed by 3-deoxy-manno-octulosonate cytidylyltransferase (CMP-KDO synthetase): kdsB (G7079_06955).
- Octadecanoyl-[acyl-carrier protein] + H. pylori KDO2-lipid IVA <=> Stearoyl-KDO2-lipid IVA + Acyl-carrier protein (R12193, EC 2.3.1.-). Catalysed by Kdo2-lipid IVA lauroyltransferase/acyltransferase: G7079_00295, lpxL.
- D-Arabinose 5-phosphate <=> D-Ribulose 5-phosphate (R01530, EC 5.3.1.13). Catalysed by arabinose-5-phosphate isomerase: G7079_04390.
- 3-Deoxy-D-manno-octulosonyl-lipid IV(A) + CMP-3-deoxy-D-manno-octulosonate <=> Di[3-deoxy-D-manno-octulosonyl]-lipid IV(A) + CMP (R06285, EC 2.4.99.13). Catalysed by 3-deoxy-D-manno-octulosonic-acid transferase: G7079_03295.
